Organism: Escherichia coli ED1a
Category: Metabolite Pathway / Metabolic
Propagated by homology from SMP0001034

## Description
Fatty acid oxidation is also known as beta-oxidation. Fatty acids are an important energy source because they are anhydrous and can be reduced. Fatty acids are good sources of energy as they yield more energy than carbohydrates. The fatty acid oxidation pathway degrades fatty acids into acetyl-CoA under anaerobic and aerobic conditions. Enzymes of this pathway can process short and long chain fatty acids. The first step in the pathway is the conversion of acyl-CoA to enoyl-CoA. The pathway continues in a cycle, each turn removing two carbon atoms from the input acyl-CoA to produce acetyl-CoA. Each turn also produces NADH.

## Reactions among these elements
1. Decanoyl-CoA + Hydrogen Ion + an oxidized electron-transfer flavoprotein  => Reduced electron-transfer flavoprotein + (2E)-Decenoyl-CoA

## Proteins
2,3-dehydroadipyl-CoA hydratase; 3-ketoacyl-CoA thiolase_; 3-ketoacyl-CoA thiolase; Fatty acid oxidation complex subunit alpha_; Fatty acid oxidation complex subunit alpha; Short-chain-fatty-acid--CoA ligase

## Genes in the diagram
paaF, fadI, fadA, fadJ, fadB, fadK

## Compounds and other labels in the diagram
(2E)-Decenoyl-CoA; 3-Hydroxydecanoyl-CoA; 3-Oxodecanoyl-CoA; Acetyl-CoA; Adenosine monophosphate; Adenosine triphosphate; an oxidized electron-transfer flavoprotein ; Capric acid; Coenzyme A; Decanoyl-CoA; Fatty acid; Hydrogen Ion; NAD; NADH; Octanoyl-CoA; Reduced electron-transfer flavoprotein; Water

## References
PMID 9748275, PMID 9097039, PMID 9278503, PMID 9205837, PMID 16738553, PMID 2191949, PMID 2204034, PMID 1699931, PMID 19165319

Pathway: Fatty Acid Oxidation (Decanoate) (SMP0512407)